Gluconeogenesis in Rubrobacter xylanophilus

Class: Carbohydrate biosynthesis. Proteins placed by automatic annotation (unreviewed entries).

Member: fructose-bisphosphatase (EC 3.1.3.11). Genes: RxyAA322_09930 (A0A510HGS0)
  beta-D-fructose 1,6-bisphosphate + H2O = beta-D-fructose 6-phosphate + phosphate [RHEA:11064]
Member: pyruvate, water dikinase (EC 2.7.9.2). Genes: RxyAA322_08750 (A0A510HGD5)
  pyruvate + ATP + H2O = phosphoenolpyruvate + AMP + phosphate + 2 H(+) [RHEA:11364]
Member: glucose-6-phosphate isomerase (EC 5.3.1.9). Genes: pgi (RxyAA322_18540, A0A510HJ30)
  alpha-D-glucose 6-phosphate = beta-D-fructose 6-phosphate [RHEA:11816]
Member: triose-phosphate isomerase (EC 5.3.1.1). Genes: tpiA (RxyAA322_12530, A0A510HHG6)
  D-glyceraldehyde 3-phosphate = dihydroxyacetone phosphate [RHEA:18585]
Member: phosphoenolpyruvate carboxykinase (ATP) (EC 4.1.1.49). Genes: pckA2 (RxyAA322_30250, A0A510HME9)
  oxaloacetate + ATP = phosphoenolpyruvate + ADP + CO2 [RHEA:18617]
Member: pyruvate carboxylase (EC 6.4.1.1). Genes: RxyAA322_13260 (A0A510HHJ6)
  hydrogencarbonate + pyruvate + ATP = oxaloacetate + ADP + phosphate + H(+) [RHEA:20844]
